Wybutosine-tRNA(Phe) biosynthesis in Muntiacus muntjak

Class: tRNA modification. Proteins placed by automatic annotation (unreviewed entries).

Member: tRNA(Phe) 7-[(3-amino-3-carboxypropyl)-4-demethylwyosine(37)-N(4)]-methyltransferase (EC 2.1.1.282). Genes: FD754_001970 (A0A5N3W8N3)
  4-demethyl-7-[(3S)-3-amino-3-carboxypropyl]wyosine(37) in tRNA(Phe) + S-adenosyl-L-methionine = 7-[(3S)-3-amino-3-carboxypropyl]wyosine(37) in tRNA(Phe) + S-adenosyl-L-homocysteine + H(+) [RHEA:36635]
Member: tRNA(Phe) {7-[3-amino-3-(methoxycarbonyl)propyl]wyosine(37)-N}-methoxycarbonyltransferase (EC 2.3.1.231); tRNA(Phe) [7-(3-amino-3-carboxypropyl)wyosine(37)-O]-methyltransferase (EC 2.1.1.290). Genes: FD754_016989 (A0A5N3VSI8)
  7-[(3S)-(3-amino-3-methoxycarbonyl)propyl]wyosine(37) in tRNA(Phe) + S-adenosyl-L-methionine + CO2 = wybutosine(37) in tRNA(Phe) + S-adenosyl-L-homocysteine + 2 H(+) [RHEA:37119]
  7-[(3S)-3-amino-3-carboxypropyl]wyosine(37) in tRNA(Phe) + S-adenosyl-L-methionine = 7-[(3S)-(3-amino-3-methoxycarbonyl)propyl]wyosine(37) in tRNA(Phe) + S-adenosyl-L-homocysteine [RHEA:36903]
Other members. Genes: FD754_013519 (A0A5N3VHM7)
